Organism: Oryza sativa Kitaake
Source: MapMan bin assignment (PLAZA 5.0)

Component SecA1 (1):
OsKitaake01g150000

Component SecY1 (1):
OsKitaake08g090200

Component SecE1 (1):
OsKitaake04g070300

MapMan bin: Protein translocation > chloroplast > thylakoid membrane Sec1 translocation system
Identifier: 23.1.5
Parent bin: Protein translocation > chloroplast
Child terms with annotated genes: Protein translocation > chloroplast > thylakoid membrane Sec1 translocation system > component SecA1 (1); Protein translocation > chloroplast > thylakoid membrane Sec1 translocation system > component SecY1 (1); Protein translocation > chloroplast > thylakoid membrane Sec1 translocation system > component SecE1 (1)
